Organism: Lentilactobacillus parafarraginis F0439. Proteins placed by automatic annotation (unreviewed entries).

Sub-pathway: (S)-dihydroorotate from bicarbonate
Step 1 of 3: carbamoyl-phosphate synthase (glutamine-hydrolyzing) (EC 6.3.5.5); glutaminase (EC 3.5.1.2). Genes: carA (HMPREF9103_01977, G9ZQH0), carA (HMPREF9103_02615, G9ZS97)
  hydrogencarbonate + L-glutamine + 2 ATP + H2O = carbamoyl phosphate + L-glutamate + 2 ADP + phosphate + 2 H(+) [RHEA:18633]
  L-glutamine + H2O = L-glutamate + NH4(+) [RHEA:15889]
Step 2 of 3: aspartate carbamoyltransferase (EC 2.1.3.2). Genes: pyrB (HMPREF9103_01978, G9ZQH1)
  carbamoyl phosphate + L-aspartate = N-carbamoyl-L-aspartate + phosphate + H(+) [RHEA:20013]
Step 3 of 3: dihydroorotase (EC 3.5.2.3). Genes: pyrC (HMPREF9103_01979, G9ZQH2)
  (S)-dihydroorotate + H2O = N-carbamoyl-L-aspartate + H(+) [RHEA:24296]

Sub-pathway: UMP from orotate
Step 1 of 2: orotate phosphoribosyltransferase (EC 2.4.2.10). Genes: pyrE (HMPREF9103_03214, G9ZTX9)
  orotidine 5'-phosphate + diphosphate = orotate + 5-phospho-alpha-D-ribose 1-diphosphate [RHEA:10380]
Step 2 of 2: orotidine-5'-phosphate decarboxylase (EC 4.1.1.23). Genes: pyrF (HMPREF9103_03213, G9ZTX8)
  orotidine 5'-phosphate + H(+) = UMP + CO2 [RHEA:11596]

Not placed at a step:
Member: dihydroorotate oxidase (fumarate) (EC 1.3.98.1). Genes: HMPREF9103_03215 (G9ZTY0)
  (S)-dihydroorotate + fumarate = orotate + succinate [RHEA:30059]

Pathway: UMP biosynthesis via de novo pathway (pyrimidine metabolism) in Lentilactobacillus parafarraginis F0439.
